Regulon: LOC103853342 targets
Species: Brassica rapa
Database: PlantRegMap
Product: B3 domain-containing transcription factor NGA4
Method: promoter motif matches that lie in conserved elements or pass the FunTFBS conservation filter

Targets with a functional binding site (FunTFBS) (46):
LOC103841349, LOC103830484, LOC103837756, LOC103831443, LOC103855632, LOC103860460, LOC103840916, LOC103869816, LOC103852577, LOC103874119, LOC103831687, LOC103830467, LOC103851349, LOC103868272, LOC103859871, LOC103868082, LOC103850728, LOC103851093, LOC103846962, LOC103854279, LOC103857387, LOC103867844, LOC103871489, LOC103832096, LOC103874913,
LOC103874614, LOC103838934, LOC103857858, LOC103839505, LOC103845749, LOC103846381, LOC103836371, LOC103865747, LOC103846719, LOC103863757, LOC103827554, LOC103866935, LOC103864383, LOC103862713, LOC103855631, LOC103843576, LOC103854125, LOC103851530, LOC103834285, LOC103836084, LOC103830931

Targets with a motif in a conserved element (198):
LOC103827652, LOC103827978, LOC103828741, LOC103828894, LOC103828915, LOC103828957, LOC103829064, LOC103829705, LOC103830168, LOC103830269, LOC103830338, LOC103830473, LOC103830492, LOC103830513, LOC103830712, LOC103831014, LOC103831460, LOC103831710, LOC103832431, LOC103832474, LOC103832608, LOC103832970, LOC103833419, LOC103833858, LOC103833996,
LOC103834056, LOC103834099, LOC103834209, LOC103834226, LOC103834663, LOC103834844, LOC103834851, LOC103835256, LOC103835768, LOC103835879, LOC103836294, LOC103836363, LOC103836458, LOC103836493, LOC103836495, LOC103836647, LOC103836652, LOC103836808, LOC103837256, LOC103837488, LOC103837514, LOC103837735, LOC103837753, LOC103838139, LOC103838140,
LOC103838223, LOC103838343, LOC103838372, LOC103839365, LOC103839531, LOC103839685, LOC103840265, LOC103840536, LOC103841298, LOC103841669, LOC103841800, LOC103841950, LOC103842115, LOC103842720, LOC103843367, LOC103843372, LOC103843718, LOC103843743, LOC103843990, LOC103844020, LOC103844293, LOC103844417, LOC103844569, LOC103844891, LOC103845375,
LOC103845539, LOC103845766, LOC103846564, LOC103846735, LOC103847131, LOC103847581, LOC103847733, LOC103848273, LOC103848802, LOC103848873, LOC103848970, LOC103849224, LOC103849544, LOC103849718, LOC103850026, LOC103850178, LOC103850532, LOC103850839, LOC103850938, LOC103851363, LOC103851575, LOC103851685, LOC103851799, LOC103852282, LOC103852977,
LOC103853860, LOC103853937, LOC103854275, LOC103854349, LOC103854979, LOC103855487, LOC103855747, LOC103855801, LOC103855873, LOC103856052, LOC103856093, LOC103856097, LOC103856098, LOC103856162, LOC103856212, LOC103856412, LOC103856661, LOC103856859, LOC103857624, LOC103858115, LOC103858452, LOC103859196, LOC103859208, LOC103859233, LOC103859451,
LOC103860136, LOC103860327, LOC103861040, LOC103861311, LOC103861537, LOC103861538, LOC103861607, LOC103861635, LOC103862348, LOC103862435, LOC103862515, LOC103862828, LOC103862926, LOC103863037, LOC103863070, LOC103863113, LOC103863114, LOC103863234, LOC103863238, LOC103863386, LOC103863506, LOC103864241, LOC103864312, LOC103864555, LOC103865224,
LOC103865371, LOC103865372, LOC103865664, LOC103865825, LOC103865968, LOC103866119, LOC103866373, LOC103866851, LOC103867277, LOC103867456, LOC103867616, LOC103867643, LOC103867644, LOC103867715, LOC103867724, LOC103867982, LOC103868121, LOC103868260, LOC103868476, LOC103868925, LOC103868934, LOC103869393, LOC103869416, LOC103869450, LOC103869541,
LOC103869815, LOC103869941, LOC103869974, LOC103869975, LOC103870644, LOC103870653, LOC103871660, LOC103871798, LOC103871901, LOC103872173, LOC103873379, LOC103873694, LOC103874417, LOC103874512, LOC103874980, LOC103875209, LOC103875249, TRNAA-CGC, TRNAE-CUC, TRNAF-GAA, TRNAI-AAU, TRNAL-AAG, TRNAL-CAG
